Organism: Actinidia chinensis
Source: MapMan bin assignment (PLAZA 5.0)

Genes assigned to this bin (1):
- Actinidia39302

MapMan bin: RNA processing > organelle machinery > RNA modification > C-to-U RNA editing > PPR-type RNA editing factor activities > RNA editing factor (SLO2)
Identifier: 16.11.3.3.4.2
Parent bin: RNA processing > organelle machinery > RNA modification > C-to-U RNA editing > PPR-type RNA editing factor activities
